Glycerol degradation via glycerol kinase pathway in Planctopirus limnophila DSM 3776

Class: Polyol metabolism. Proteins placed by automatic annotation (unreviewed entries).

Sub-pathway: sn-glycerol 3-phosphate from glycerol
Step 1 of 1: glycerol kinase (EC 2.7.1.30). Genes: glpK (Plim_2002, D5SYQ0)
  glycerol + ATP = sn-glycerol 3-phosphate + ADP + H(+) [RHEA:21644]
